Organism: Ceuthmochares aereus. Proteins placed by automatic annotation (unreviewed entries).

Sub-pathway: CTP from cytidine
Step 1 of 3: uridine/cytidine kinase (EC 2.7.1.48). Genes: Uckl1_1 (CEUAER_R06039, A0A7L4KDN5), Uck1 (CEUAER_R05740, A0A7L4KH42)
  uridine + ATP = UMP + ADP + H(+) [RHEA:16825]
  cytidine + ATP = CMP + ADP + H(+) [RHEA:24674]
Step 1 of 3: uridine/cytidine kinase (EC 2.7.1.48). Genes: Uck2 (CEUAER_R07211, A0A7L4KDC5)
  cytidine + ATP = CMP + ADP + H(+) [RHEA:24674]
  uridine + ATP = UMP + ADP + H(+) [RHEA:16825]

Pathway: CTP biosynthesis via salvage pathway (pyrimidine metabolism) in Ceuthmochares aereus.
